Alpha-ribazole biosynthesis in Bartonella callosciuri

Class: Nucleoside biosynthesis. Proteins placed by automatic annotation (unreviewed entries).

Sub-pathway: alpha-ribazole from 5,6-dimethylbenzimidazole
Step 1 of 2: nicotinate-nucleotide--dimethylbenzimidazole phosphoribosyltransferase (EC 2.4.2.21). Genes: HNQ69_000140 (A0A840NK97)
  5,6-dimethylbenzimidazole + nicotinate beta-D-ribonucleotide = alpha-ribazole 5'-phosphate + nicotinate + H(+) [RHEA:11196]
